Biosynthesis of various plant secondary metabolites - Thermus thermophilus HB27
KEGG pathway tth00999
Organism: Thermus thermophilus HB27 (Prokaryotes > Bacteria > Deinococcota > Thermus)
Genes are placed on KEGG's reference pathway by orthology. The organism may not use every step.
Class: Metabolism > Biosynthesis of other secondary metabolites

[Reactions]
- L-Methionine => S-Adenosyl-L-methionine. Orthophosphate + Diphosphate + S-Adenosyl-L-methionine <=> ATP + L-Methionine + H2O (R00177, EC 2.5.1.6). Catalysed by S-adenosylmethionine synthetase: TT_C1279.
- cis-beta-D-Glucosyl-2-hydroxycinnamate => cis-2-Hydroxycinnamate. cis-beta-D-Glucosyl-2-hydroxycinnamate + H2O <=> cis-2-Hydroxycinnamate + D-Glucose (R04998, EC 3.2.1.21). Catalysed by beta-glucosidase: TT_P0042.
